MapMan bin: RNA processing > organelle machinery > RNA modification > C-to-U RNA editing > PPR-type RNA editing factor activities > RNA editing factor (DOT4)
Species: Durio zibethinus
Database: MapMan bin assignment (PLAZA 5.0)
Identifier: 16.11.3.3.4.59
Parent bin: RNA processing > organelle machinery > RNA modification > C-to-U RNA editing > PPR-type RNA editing factor activities

Genes assigned to this bin (1):
- Duzib192G0458
